One subsystem of EMBL GEMs Dyadobacter tibetensis Y620 1, a genome-scale metabolic model of Dyadobacter tibetensis Y620 1: 6 reactions and 1 gene.
The model file names no subsystems; reactions are grouped by the subsystem or pathway that their identifiers have in BiGG, VMH, KEGG or MetaCyc, so a group may be only a fragment of its pathway.

reaction | equation | compartment | EC | gene rule | PMID
Stearoyl CoA desaturase  n C180CoA   n C181CoA | H+ + Nicotinamide adenine dinucleotide phosphate - reduced + O2 + Stearoyl-CoA (n-C18:0CoA) → 2 H2O + Nicotinamide adenine dinucleotide phosphate + Octadecenoyl-CoA (n-C18:1CoA) | cytosol | 1.14.19.1 | - | -
FAO10 | ATP + 9 Coenzyme A + 7 Flavin adenine dinucleotide oxidized + 8 H2O + 8 Nicotinamide adenine dinucleotide + Octadecenoate (n-C18:1) → 9 Acetyl-CoA + AMP + 7 Flavin adenine dinucleotide reduced + 8 H+ + 8 Nicotinamide adenine dinucleotide - reduced + Diphosphate | cytosol | - | - | -
Fatty acid synthase  n C160 | 3 H+ + Malonyl-CoA + 2 Nicotinamide adenine dinucleotide phosphate - reduced + Tetradecanoate (n-C14:0) → CO2 + Coenzyme A + H2O + Hexadecanoate (n-C16:0) + 2 Nicotinamide adenine dinucleotide phosphate | cytosol | 2.3.1.85 | - | -
Fatty acid synthase  n C180 | 3 H+ + Hexadecanoate (n-C16:0) + Malonyl-CoA + 2 Nicotinamide adenine dinucleotide phosphate - reduced → CO2 + Coenzyme A + H2O + 2 Nicotinamide adenine dinucleotide phosphate + Octadecanoate (n-C18:0) | cytosol | 2.3.1.85 | - | -
FAS200 | 3 H+ + Malonyl-CoA + 2 Nicotinamide adenine dinucleotide phosphate - reduced + Octadecanoate (n-C18:0) → CO2 + Coenzyme A + H2O + 2 Nicotinamide adenine dinucleotide phosphate + Arachidic acid | cytosol | - | - | -
PLCD | H2O + Phosphatidyl 1D myo inositol → 1,2-Diacyl-sn-glycerol (dihexadecanoyl, n-C16:0) + H+ + 1D-myo-Inositol 1-phosphate | cytosol | - | WP_025761503.1 | -

Subsystem: Fatty Acid Metabolism